N-acetylmuramate degradation in Nonomuraea terrae

Class: Amino-sugar metabolism. Proteins placed by automatic annotation (unreviewed entries).

Member: N-acetylmuramic acid 6-phosphate etherase (EC 4.2.1.126). Genes: murQ (E1286_45490, A0A4R4XJ86), murQ (E1286_14565, A0A4R4YUR7)
  N-acetyl-D-muramate 6-phosphate + H2O = N-acetyl-D-glucosamine 6-phosphate + (R)-lactate [RHEA:26410]
